FMN biosynthesis in Myroides guanonis

Class: Cofactor biosynthesis. Proteins placed by automatic annotation (unreviewed entries).

Sub-pathway: FMN from riboflavin (ATP route)
Step 1 of 1: riboflavin kinase (EC 2.7.1.26); FAD synthase (EC 2.7.7.2). Genes: SAMN04487893_11273 (A0A1I3T683)
  riboflavin + ATP = FMN + ADP + H(+) [RHEA:14357]
  FMN + ATP + H(+) = FAD + diphosphate [RHEA:17237]
